CoA synthesis in Lactococcus raffinolactis 4877
Subsystem of AGORA2 Lactococcus raffinolactis 4877, a genome-scale metabolic model of Lactococcus raffinolactis 4877, version 2.01. It holds 12 reactions and 11 genes.
Reactions are grouped by the subsystem they have in other AGORA2 strains.

1. acyl-carrier protein synthase (ACPS1), EC 2.7.8.7
   apoprotein + CoA → acyl carrier protein + H+ + adenosine 3,5-bismonophosphate(4-)  (cytoplasm)
   Genes: g.25584.CDS.1318
   MetaNetX MNXR81542

2. ATP:Pantothenate 4-Phosphotransferase (r0578), EC 2.7.1.33
   ATP + pantetheine ⇌ ADP + H+ + Pantetheine 4-phosphate  (cytoplasm)
   Genes: 1215915.3.111_7.peg
   MetaNetX MNXR5843

3. Phosphopantetheine Adenylyltransferase (Ec 2.7.7.3) (PTPAT)
   ATP + H+ + Pantetheine 4-phosphate → Dephospho-CoA + Diphosphate  (cytoplasm)
   Genes: 1215915.3.143_15.peg
   MetaNetX MNXR4514

4. Dephospho Coenzyme A Kinase (DPCOAK), EC 2.7.1.24
   ATP + Dephospho-CoA → ADP + CoA + H+  (cytoplasm)
   Genes: 1215915.3.437_12.peg
   Rhea 18248; KEGG R00130; MetaNetX MNXR97762

5. 2 dehydropantoate formaldehyde lyase 3 methyl 2 oxobutanoate forming (2DHPL)
   2-Dehydropantoate ⇌ 3-methyl-2-oxobutanoate + formaldehyde  (cytoplasm)
   Genes: g.25584.CDS.733
   MetaNetX MNXR7147

6. 3-methyl-2-oxobutanoate hydroxymethyltransferase (MOHMT), EC 2.1.2.11
   3-methyl-2-oxobutanoate + H2O + 5,10-Methylenetetrahydrofolate → 2-Dehydropantoate + 5,6,7,8-Tetrahydrofolate  (cytoplasm)
   Genes: 1215915.3.1631.peg
   MetaNetX MNXR3626

7. 2 dehydropantoate 2 reductase (DPRr), EC 1.1.1.169
   2-Dehydropantoate + H+ + NADPH ⇌ NADP+ + (R)-Pantoate  (cytoplasm)
   Genes: g.25584.CDS.78
   MetaNetX MNXR1788

8. pantothenate synthase (PANTS), EC 6.3.2.1
   beta-alanine + ATP + (R)-Pantoate → AMP + H+ + (R)-Pantothenate + Diphosphate  (cytoplasm)
   Genes: 1215915.3.1630.peg
   MetaNetX MNXR4088

9. Pantothenate Kinase (PNTK), EC 2.7.1.33
   ATP + (R)-Pantothenate → D-4-Phosphopantothenate + ADP + H+  (cytoplasm)
   Genes: 1215915.3.111_7.peg
   Rhea 16376; KEGG R03018; MetaNetX MNXR103050

10. Phosphopantothenate-Cysteine Ligase (PPNCL3), EC 6.3.2.-, 6.3.2.5
   D-4-Phosphopantothenate + ATP + L-cysteine → N-((R)-4-Phosphopantothenoyl)-L-cysteine + AMP + H+ + Diphosphate  (cytoplasm)
   Genes: 1215915.3.peg.2078
   Rhea 25159; KEGG R04230; MetaNetX MNXR103120

11. Phosphopantothenoylcysteine Decarboxylase (PPCDC), EC 4.1.1.36
   N-((R)-4-Phosphopantothenoyl)-L-cysteine + H+ → CO2 + Pantetheine 4-phosphate  (cytoplasm)
   Genes: 1215915.3.2077.peg
   Rhea 16796; KEGG R03269; MetaNetX MNXR103098

12. (R)-4-Phosphopantothenate:L-Cysteine Ligase Ec:6.3.2.5 (r0671)
   D-4-Phosphopantothenate + CTP + L-cysteine → N-((R)-4-Phosphopantothenoyl)-L-cysteine + CMP + H+ + Diphosphate  (cytoplasm)
   Genes: 1215915.3.2078.peg
   MetaNetX MNXR4400

Genes: g.25584.CDS.733, g.25584.CDS.1318, 1215915.3.437_12.peg, g.25584.CDS.78, 1215915.3.1631.peg, 1215915.3.1630.peg, 1215915.3.111_7.peg, 1215915.3.2077.peg, 1215915.3.peg.2078, 1215915.3.143_15.peg, 1215915.3.2078.peg